Organism: Oryza meyeriana var. granulata

Inferred computationally, by protein orthology, from the curated rice pathway; names of forms and residue numbers follow that pathway's proteins.

Steps (the source gives no order; links and order are inferred where one step's product is used by another):

Step 1: aspartate kinase plastidic
L-Asp + ATP -> 4-Phospho-L-aspartate + ADP
Compartment: plastid stroma
Catalysed by: aspartate kinase, aspartate kinase activity (EC 2.7.2.4)
Where:
  L-Asp = L-aspartate(1-)
  4-Phospho-L-aspartate = 4-phospho-L-aspartic acid
  aspartate kinase = any of Homologues of aspartokinase (LOC_OS03G63330.1), Homologues of bifunctional aspartokinase/homoserine dehydrogenase (LOC_OS08G25390.1)
  Homologues of aspartokinase (LOC_OS03G63330.1) = any of GrLcomp98700_c0_seq13, GrLcomp100992_c0_seq3, GrLcomp98700_c0_seq16, GrLcomp98700_c0_seq4, GrLcomp98700_c0_seq10, GrLcomp97208_c0_seq2, GrLcomp97208_c0_seq3, GrLcomp97208_c0_seq7, GrLcomp97208_c0_seq6, GrLcomp100170_c0_seq3, GrLcomp98700_c0_seq9, GrLcomp98700_c0_seq15, GrLcomp97208_c0_seq5, GrLcomp98700_c0_seq11, GrLcomp100992_c0_seq1, GrLcomp98700_c0_seq12, GrLcomp100170_c0_seq2, GrLcomp100992_c0_seq2, GrLcomp97208_c0_seq8, GrLcomp100170_c0_seq1, GrLcomp98700_c0_seq1, GrLcomp98700_c0_seq14, GrLcomp98700_c0_seq5, GrLcomp97208_c0_seq1
  Homologues of bifunctional aspartokinase/homoserine dehydrogenase (LOC_OS08G25390.1) = any of GrLcomp97816_c1_seq1, GrLcomp89214_c0_seq1
Followed by: step 2

Step 2: aspartate-semialdehyde dehydrogenase plastidic
4-Phospho-L-aspartate + NADPH + H+ -> L-Aspartate 4-semialdehyde + NADP+ + Pi
Compartment: plastid stroma
Catalysed by: Homologues of semialdehyde dehydrogenase (LOC_OS03G55280.1), aspartate-semialdehyde dehydrogenase (NADP+) activity (EC 1.2.1.11)
Where:
  L-Aspartate 4-semialdehyde = L-aspartic 4-semialdehyde
  Homologues of semialdehyde dehydrogenase (LOC_OS03G55280.1) = any of GrLcomp57863_c0_seq2, GrLcomp58192_c0_seq1, GrLcomp58192_c0_seq2, GrLcomp57863_c0_seq1
Follows, from another pathway: aspartate kinase
Followed by: step 3

Step 3: dihydrodipicolinate synthase plastidic
L-Aspartate 4-semialdehyde + PYR -> 2,3-Dihydrodipicolinate + 2 H2O
Compartment: plastid stroma
Catalysed by: Homologues of dihydrodipicolinate synthase (LOC_OS04G18200.1), amine-lyase activity (EC 4.3.3)
Where:
  PYR = pyruvate
  2,3-Dihydrodipicolinate = (S)-2,3-dihydrodipicolinic acid
  Homologues of dihydrodipicolinate synthase (LOC_OS04G18200.1) = any of GrLcomp99361_c0_seq1, GrLcomp100747_c0_seq1
Followed by: step 4

Step 4: dihydrodipicolinate reductase plastidic
2,3-Dihydrodipicolinate + H+ + NAD(P)H -> L-2,3,4,5-Tetrahydrodipicolinate + NAD(P)+
Compartment: plastid stroma
Catalysed by: dihydrodipicolinate reductase, 4-hydroxy-tetrahydrodipicolinate reductase activity (EC 1.17.1.8)
Where:
  NAD(P)H = any of NADH, NADPH
  L-2,3,4,5-Tetrahydrodipicolinate = (S)-2,3,4,5-tetrahydrodipicolinate(2-)
  NAD(P)+ = any of NAD+, NADP+
  dihydrodipicolinate reductase = any of Homologues of dihydrodipicolinate reductase (LOC_OS02G24020.1), Homologues of dihydrodipicolinate reductase (LOC_OS03G02570.1)
  Homologues of dihydrodipicolinate reductase (LOC_OS02G24020.1) = any of GrLcomp139703_c0_seq1, GrLcomp136634_c0_seq1, GrLcomp95030_c0_seq1, GrLcomp95237_c0_seq1
  Homologues of dihydrodipicolinate reductase (LOC_OS03G02570.1) = any of GrLcomp108422_c0_seq22, GrLcomp108422_c0_seq47, GrLcomp108422_c0_seq34, GrLcomp108422_c0_seq12, GrLcomp107968_c0_seq37, GrLcomp108422_c0_seq9, GrLcomp107968_c0_seq12, GrLcomp108422_c0_seq65, GrLcomp108422_c0_seq5, GrLcomp108422_c0_seq7, GrLcomp108422_c0_seq52, GrLcomp108422_c0_seq11, GrLcomp108422_c0_seq56, GrLcomp108422_c0_seq62, GrLcomp107968_c0_seq24, GrLcomp108422_c0_seq57, GrLcomp108422_c0_seq21, GrLcomp108422_c0_seq10, GrLcomp108422_c0_seq59, GrLcomp108422_c0_seq31, GrLcomp108422_c0_seq33, GrLcomp108422_c0_seq32, GrLcomp108422_c0_seq35, GrLcomp108422_c0_seq48, GrLcomp108422_c0_seq39, GrLcomp107968_c0_seq15, GrLcomp107968_c0_seq34, GrLcomp108422_c0_seq2, GrLcomp108422_c0_seq37, GrLcomp108422_c0_seq28, GrLcomp108422_c0_seq44, GrLcomp107968_c0_seq32, GrLcomp108422_c0_seq41, GrLcomp107968_c0_seq33, GrLcomp108422_c0_seq38, GrLcomp108422_c0_seq67, GrLcomp108422_c0_seq43, GrLcomp107968_c0_seq6, GrLcomp108422_c0_seq58, GrLcomp107968_c0_seq26, GrLcomp108422_c0_seq36, GrLcomp108422_c0_seq8, GrLcomp107968_c0_seq10, GrLcomp108422_c0_seq23, GrLcomp108422_c0_seq53, GrLcomp108422_c0_seq46, GrLcomp108422_c0_seq30, GrLcomp108422_c0_seq50, GrLcomp108422_c0_seq15, GrLcomp108422_c0_seq27, GrLcomp107968_c0_seq25, GrLcomp108422_c0_seq45, GrLcomp108422_c0_seq51, GrLcomp108422_c0_seq40, GrLcomp108422_c0_seq55, GrLcomp108422_c0_seq25, GrLcomp108422_c0_seq42, GrLcomp108422_c0_seq68, GrLcomp108422_c0_seq66, GrLcomp108422_c0_seq61, GrLcomp108422_c0_seq54
Follows, from another pathway: dihydrodipicolinate synthase
Followed by: step 5

Step 5: diaminopimelate aminotransferase plastidic
L-2,3,4,5-Tetrahydrodipicolinate + L-Glu + H2O -> LL-2,6-Diaminopimelate + 2OG
Compartment: plastid stroma
Catalysed by: Homologues of Aminotransferase (LOC_Os03g09910), transaminase activity (EC 2.6.1)
Where:
  L-Glu = L-glutamate(1-)
  LL-2,6-Diaminopimelate = LL-2,6-diaminopimelic acid
  2OG = 2-oxoglutarate(2-)
  Homologues of Aminotransferase (LOC_Os03g09910) = any of GrLcomp79001_c0_seq1, GrLcomp83963_c0_seq1, GrLcomp83963_c0_seq2
Follows, from another pathway: dihydrodipicolinate reductase
Followed by: step 6

Step 6: diaminopimelate epimerase plastidic
LL-2,6-Diaminopimelate -> meso-diaminopimelate
Compartment: plastid stroma
Catalysed by: Homologues of diaminopimelate epimerase (LOC_OS12G37960.1), diaminopimelate epimerase activity (EC 5.1.1.7)
Where:
  meso-diaminopimelate = meso-2,6-diaminopimelic acid
  Homologues of diaminopimelate epimerase (LOC_OS12G37960.1) = any of GrLcomp62908_c0_seq2, GrLcomp62908_c0_seq1, GrLcomp73232_c0_seq2, GrLcomp73232_c0_seq1
Followed by: step 7

Step 7: diaminopimelate decarboxylase plastidic
H+ + meso-diaminopimelate -> CO2 + L-Lys
Compartment: plastid stroma
Catalysed by: Homologues of pyridoxal-dependent decarboxylase protein (LOC_OS02G24354.1), diaminopimelate decarboxylase activity (EC 4.1.1.20)
Where:
  L-Lys = L-lysinium(1+)
  Homologues of pyridoxal-dependent decarboxylase protein (LOC_OS02G24354.1) = any of GrLcomp81235_c0_seq2, GrLcomp81235_c0_seq1, GrLcomp88341_c1_seq1
Follows, from another pathway: diaminopimelate epimerase

Members (107): GrLcomp100170_c0_seq1, GrLcomp100170_c0_seq2, GrLcomp100170_c0_seq3, GrLcomp100747_c0_seq1, GrLcomp100992_c0_seq1, GrLcomp100992_c0_seq2, GrLcomp100992_c0_seq3, GrLcomp107968_c0_seq10, GrLcomp107968_c0_seq12, GrLcomp107968_c0_seq15, GrLcomp107968_c0_seq24, GrLcomp107968_c0_seq25, GrLcomp107968_c0_seq26, GrLcomp107968_c0_seq32, GrLcomp107968_c0_seq33, GrLcomp107968_c0_seq34, GrLcomp107968_c0_seq37, GrLcomp107968_c0_seq6, GrLcomp108422_c0_seq10, GrLcomp108422_c0_seq11, GrLcomp108422_c0_seq12, GrLcomp108422_c0_seq15, GrLcomp108422_c0_seq2, GrLcomp108422_c0_seq21, GrLcomp108422_c0_seq22, GrLcomp108422_c0_seq23, GrLcomp108422_c0_seq25, GrLcomp108422_c0_seq27, GrLcomp108422_c0_seq28, GrLcomp108422_c0_seq30, GrLcomp108422_c0_seq31, GrLcomp108422_c0_seq32, GrLcomp108422_c0_seq33, GrLcomp108422_c0_seq34, GrLcomp108422_c0_seq35, GrLcomp108422_c0_seq36, GrLcomp108422_c0_seq37, GrLcomp108422_c0_seq38, GrLcomp108422_c0_seq39, GrLcomp108422_c0_seq40, GrLcomp108422_c0_seq41, GrLcomp108422_c0_seq42, GrLcomp108422_c0_seq43, GrLcomp108422_c0_seq44, GrLcomp108422_c0_seq45, GrLcomp108422_c0_seq46, GrLcomp108422_c0_seq47, GrLcomp108422_c0_seq48, GrLcomp108422_c0_seq5, GrLcomp108422_c0_seq50, GrLcomp108422_c0_seq51, GrLcomp108422_c0_seq52, GrLcomp108422_c0_seq53, GrLcomp108422_c0_seq54, GrLcomp108422_c0_seq55, GrLcomp108422_c0_seq56, GrLcomp108422_c0_seq57, GrLcomp108422_c0_seq58, GrLcomp108422_c0_seq59, GrLcomp108422_c0_seq61, GrLcomp108422_c0_seq62, GrLcomp108422_c0_seq65, GrLcomp108422_c0_seq66, GrLcomp108422_c0_seq67, GrLcomp108422_c0_seq68, GrLcomp108422_c0_seq7, GrLcomp108422_c0_seq8, GrLcomp108422_c0_seq9, GrLcomp136634_c0_seq1, GrLcomp139703_c0_seq1, GrLcomp57863_c0_seq1, GrLcomp57863_c0_seq2, GrLcomp58192_c0_seq1, GrLcomp58192_c0_seq2, GrLcomp62908_c0_seq1, GrLcomp62908_c0_seq2, GrLcomp73232_c0_seq1, GrLcomp73232_c0_seq2, GrLcomp79001_c0_seq1, GrLcomp81235_c0_seq1, GrLcomp81235_c0_seq2, GrLcomp83963_c0_seq1, GrLcomp83963_c0_seq2, GrLcomp88341_c1_seq1, GrLcomp89214_c0_seq1, GrLcomp95030_c0_seq1, GrLcomp95237_c0_seq1, GrLcomp97208_c0_seq1, GrLcomp97208_c0_seq2, GrLcomp97208_c0_seq3, GrLcomp97208_c0_seq5, GrLcomp97208_c0_seq6, GrLcomp97208_c0_seq7, GrLcomp97208_c0_seq8, GrLcomp97816_c1_seq1, GrLcomp98700_c0_seq1, GrLcomp98700_c0_seq10, GrLcomp98700_c0_seq11, GrLcomp98700_c0_seq12, GrLcomp98700_c0_seq13, GrLcomp98700_c0_seq14, GrLcomp98700_c0_seq15, GrLcomp98700_c0_seq16, GrLcomp98700_c0_seq4, GrLcomp98700_c0_seq5, GrLcomp98700_c0_seq9, GrLcomp99361_c0_seq1

These steps make up the pathway: Lysine biosynthesis VI
Plant Reactome R-OGR-1119419; GO: obsolete L-lysine biosynthetic process via diaminopimelate (GO:0009089)

Parent pathway: Amino acid biosynthesis